Adenosylcobalamin biosynthesis in Ferrimonas aestuarii

Class: Cofactor biosynthesis. Proteins placed by automatic annotation (unreviewed entries).

Sub-pathway: cob(II)yrinate a,c-diamide from sirohydrochlorin (anaerobic route)
Step 6 of 10: cobalt-precorrin-5B (C(1))-methyltransferase (EC 2.1.1.195). Genes: cbiD (FCL42_19940, A0A4U1BJ01)
  Co-precorrin-5B + S-adenosyl-L-methionine = Co-precorrin-6A + S-adenosyl-L-homocysteine [RHEA:26285]

Sub-pathway: adenosylcobalamin from cob(II)yrinate a,c-diamide
Step 2 of 7: corrinoid adenosyltransferase (EC 2.5.1.17). Genes: cobO (FCL42_19975, A0A4U1BGG6), cobO (FCL42_05165, A0A4V5NWB8)
  2 cob(II)yrinate a,c diamide + reduced [electron-transfer flavoprotein] + 2 ATP = 2 adenosylcob(III)yrinate a,c-diamide + 2 triphosphate + oxidized [electron-transfer flavoprotein] + 3 H(+) [RHEA:11528]
  2 cob(II)alamin + reduced [electron-transfer flavoprotein] + 2 ATP = 2 adenosylcob(III)alamin + 2 triphosphate + oxidized [electron-transfer flavoprotein] + 3 H(+) [RHEA:28671]
Step 5 of 7: adenosylcobinamide-phosphate guanylyltransferase (EC 2.7.7.62); adenosylcobinamide kinase (EC 2.7.1.156). Genes: FCL42_20010 (A0A4U1BGH2)
  adenosylcob(III)inamide phosphate + GTP + H(+) = adenosylcob(III)inamide-GDP + diphosphate [RHEA:22712]
  adenosylcob(III)inamide + GTP = adenosylcob(III)inamide phosphate + GDP + H(+) [RHEA:15765]
  adenosylcob(III)inamide + ATP = adenosylcob(III)inamide phosphate + ADP + H(+) [RHEA:15769]
Step 5 of 7: adenosylcobinamide-phosphate guanylyltransferase (EC 2.7.7.62); adenosylcobinamide kinase (EC 2.7.1.156). Genes: FCL42_20020 (A0A4U1BFY6)
  adenosylcob(III)inamide phosphate + GTP + H(+) = adenosylcob(III)inamide-GDP + diphosphate [RHEA:22712]
  adenosylcob(III)inamide + ATP = adenosylcob(III)inamide phosphate + ADP + H(+) [RHEA:15769]
  adenosylcob(III)inamide + GTP = adenosylcob(III)inamide phosphate + GDP + H(+) [RHEA:15765]
Step 7 of 7: adenosylcobinamide-GDP ribazoletransferase (EC 2.7.8.26). Genes: cobS (FCL42_19985, A0A4U1BHT8)
  alpha-ribazole 5'-phosphate + adenosylcob(III)inamide-GDP = adenosylcob(III)alamin 5'-phosphate + GMP + H(+) [RHEA:23560]
  alpha-ribazole + adenosylcob(III)inamide-GDP = adenosylcob(III)alamin + GMP + H(+) [RHEA:16049]

Not placed at a step:
Member: threonine-phosphate decarboxylase (EC 4.1.1.81). Genes: FCL42_19950 (A0A4U1BFN9)
  O-phospho-L-threonine + H(+) = (R)-1-aminopropan-2-yl phosphate + CO2 [RHEA:11492]
Other members. Genes: cbiE (FCL42_19930, A0A4U1BFK1), cobM (FCL42_19900, A0A4U1BFM9), cobD (FCL42_19945, A0A4U1BG03), cobQ (FCL42_19995, A0A4U1BG09), cobI (FCL42_19925, A0A4U1BGF7), FCL42_19935 (A0A4U1BHS7), FCL42_11490 (A0A4U1BML5), cobJ (FCL42_19905, A0A4V5NVD4)
